Phospholipid biosynthesis in Ewingella americana B6-1

Genome GCF_014233485.1 (Gammaproteobacteria); 8 of 8 orthologous groups present.

- PlsB, Glycerol-3-phosphate O-acyltransferase (COG2937; EC 2.3.1.15): GXP68_RS01780 (WP_100936361.1, 826 aa)
  sn-glycerol 3-phosphate + an acyl-CoA = a 1-acyl-sn-glycero-3-phosphate + CoA
- PlsC, 1-acyl-sn-glycerol-3-phosphate acyltransferase (COG0204; EC 2.3.1.51): GXP68_RS02285 (WP_034793300.1, 247 aa), GXP68_RS03365 (WP_185689302.1, 721 aa), GXP68_RS16460 (WP_236942682.1, 259 aa)
  a 1-acyl-sn-glycero-3-phosphate + an acyl-CoA = a 1,2-diacyl-sn-glycero-3-phosphate + CoA
- CdsA, CDP-diglyceride synthetase (COG0575; EC 2.7.7.41): GXP68_RS03605 (WP_034792790.1, 282 aa)
  a 1,2-diacyl-sn-glycero-3-phosphate + CTP + H(+) = a CDP-1,2-diacyl-sn-glycerol + diphosphate
- Cls, Phosphatidylserine/phosphatidylglycerophosphate/cardiolipin synthase (COG1502; EC 2.7.8.8): GXP68_RS03765 (WP_185689329.1, 451 aa), GXP68_RS08825 (WP_034791010.1, 486 aa), GXP68_RS23295 (WP_185690545.1, 177 aa)
  a CDP-1,2-diacyl-sn-glycerol + L-serine = a 1,2-diacyl-sn-glycero-3-phospho-L-serine + CMP + H(+)
- Psd, Phosphatidylserine decarboxylase (COG0688; EC 4.1.1.65): GXP68_RS19545 (WP_236942697.1, 342 aa)
  a 1,2-diacyl-sn-glycero-3-phospho-L-serine + H(+) = a 1,2-diacyl-sn-glycero-3-phosphoethanolamine + CO2
- PgsA, Phosphatidylglycerophosphate synthase (COG0558; EC 2.7.8.5): GXP68_RS07410 (WP_034791449.1, 182 aa)
  a CDP-1,2-diacyl-sn-glycerol + sn-glycerol 3-phosphate = a 1,2-diacyl-sn-glycero-3-phospho-(1'-sn-glycero-3'-phosphate) + CMP + H(+)
- PgpA, Phosphatidylglycerophosphatase A (COG1267; EC 3.1.3.27): GXP68_RS04465 (WP_034792712.1, 164 aa)
  a 1,2-diacyl-sn-glycero-3-phospho-(1'-sn-glycero-3'-phosphate) + H2O = a 1,2-diacyl-sn-glycero-3-phospho-(1'-sn-glycerol) + phosphate
- PgpB, Membrane-associated phospholipid phosphatase (COG0671; EC 3.1.3.27): GXP68_RS02070 (WP_185689164.1, 233 aa), GXP68_RS08985 (WP_185689882.1, 256 aa), GXP68_RS11405 (WP_185687851.1, 201 aa), GXP68_RS21445 (WP_185690422.1, 245 aa)
  a 1,2-diacyl-sn-glycero-3-phospho-(1'-sn-glycero-3'-phosphate) + H2O = a 1,2-diacyl-sn-glycero-3-phospho-(1'-sn-glycerol) + phosphate
